Receptor: SLITRK1
Organism: Canis lupus familiaris

Ligands in cell-cell communication lists:
- PTPRD: listed by ConnectomeDB2025; inferred from the human pair; PMID 23345436
- PTPRS: listed by ConnectomeDB2025; inferred from the human pair; PMID 23345436